Lysine biosynthesis in Roseibacterium elongatum DSM 19469 DFL-43

Genome GCF_000590925.1 (Alphaproteobacteria); 11 of 12 orthologous groups present.

- MetL1, Aspartate kinase (COG0527; EC 2.7.2.4): ROSELON_RS00485 (WP_025310507.1, 412 aa)
- Asd, Aspartate-semialdehyde dehydrogenase (COG0136; EC 1.2.1.11): ROSELON_RS05720 (WP_025311470.1, 340 aa)
- DapA, 4-hydroxy-tetrahydrodipicolinate synthase (COG0329; EC 4.3.3.7): ROSELON_RS05850 (WP_025311495.1, 290 aa), ROSELON_RS10620 (WP_025312379.1, 304 aa)
- DapB, 4-hydroxy-tetrahydrodipicolinate reductase (COG0289; EC 1.17.1.8): ROSELON_RS03815 (WP_025311110.1, 270 aa)
- DapD, Tetrahydrodipicolinate N-succinyltransferase (COG2171; EC 2.3.1.117): ROSELON_RS04320 (WP_025311200.1, 275 aa)
- AbgB, N-acetyldiaminopimelate deacetylase (COG1473; EC 3.5.1.47): ROSELON_RS09515 (WP_025312176.1, 390 aa), ROSELON_RS09520 (WP_025312177.1, 389 aa)
- DapF, Diaminopimelate epimerase (COG0253; EC 5.1.1.7): ROSELON_RS04175 (WP_025311176.1, 278 aa)
- LysA, Diaminopimelate decarboxylase (COG0019; EC 4.1.1.20): ROSELON_RS06885 (WP_025311687.1, 421 aa), ROSELON_RS08045 (WP_025311898.1, 388 aa), ROSELON_RS08340 (WP_025311956.1, 379 aa)
- ARO8, 2-aminoadipate aminotransferase (COG1167; EC 2.6.1.39): ROSELON_RS10835 (WP_025312417.1, 395 aa)
- LysX, LysW-2-aminoadipate ligase (COG0189; EC 6.3.2.43): ROSELON_RS01855 (WP_025310755.1, 313 aa)
- Saccharopine reductase, EC 1.5.1.10 (COG1748): ROSELON_RS03635 (WP_025311075.1, 380 aa)
Not found in this genome: Lys2b (COG3320)
